Organism: Chlamydomonas reinhardtii
Source: MapMan bin assignment (MapMan 3, JGI v5.5)

Subgroup 1 (4):
- CHLRE_14g612450v5 (uncharacterized protein)
- CHLRE_17g722200v5 (uncharacterized protein)
- CHLRE_06g264350v5 (uncharacterized protein)
- CHLRE_10g423650v5 (uncharacterized protein)

MapMan bin: protein > synthesis > ribosomal protein > prokaryotic > non-organellar > 50S subunit;protein > synthesis > ribosomal protein
Parent bin: protein > synthesis > ribosomal protein > prokaryotic > non-organellar > 50S subunit;protein > synthesis
Child terms with annotated genes: protein > synthesis > ribosomal protein > prokaryotic > non-organellar > 50S subunit;protein > synthesis > ribosomal protein > prokaryotic (4)
